Organism: Turicibacter H121, genome GCF_001543345.1 (Erysipelotrichia); 4 of 12 orthologous groups of one pathway present.

- ArgA, N-acetylglutamate synthase (COG1246; EC 2.3.1.1): AT726_RS02680 (WP_055276438.1, 165 aa), AT726_RS11480 (WP_055244500.1, 153 aa)
  L-glutamate + acetyl-CoA = N-acetyl-L-glutamate + CoA + H(+)
- ArgD, Acetylornithine aminotransferase (COG0160; EC 2.6.1.11): AT726_RS02050 (WP_068758919.1, 424 aa)
  N(2)-acetyl-L-ornithine + 2-oxoglutarate = N-acetyl-L-glutamate 5-semialdehyde + L-glutamate
- CarA, Carbamoylphosphate synthase small subunit (COG0505; EC 6.3.5.5): AT726_RS05035 (WP_055275269.1, 354 aa)
  hydrogencarbonate + L-glutamine + 2 ATP + H2O = carbamoyl phosphate + L-glutamate + 2 ADP + phosphate + 2 H(+)
- CarB, Carbamoylphosphate synthase large subunit (COG0458; EC 6.3.5.5): AT726_RS05030 (WP_055242500.1, 1061 aa)
  hydrogencarbonate + L-glutamine + 2 ATP + H2O = carbamoyl phosphate + L-glutamate + 2 ADP + phosphate + 2 H(+)
Not found in this genome: ArgJ (COG1364), ArgB (COG0548), ArgC (COG0002), ArgD (COG4992), ArgE (COG0624), ArgF (COG0078), ArgG (COG0137), ArgH (COG0165)

Pathway or system: Arginine biosynthesis.
